Pseudomonas plecoglossicida NyZ12
=================================

Carbohydrate-active enzymes of this genome, by CAZy family (locus or protein name [GenBank protein]).
Taxonomy ID: 70775
Lineage: cellular organisms; Bacteria; Pseudomonadati; Pseudomonadota; Gammaproteobacteria; Pseudomonadales; Pseudomonadaceae; Pseudomonas; Pseudomonas putida group
Glycoside Hydrolases (GH) in 32 proteins; GlycosylTransferases (GT) in 40 proteins; Polysaccharide Lyases (PL) in 2 proteins; Carbohydrate Esterases (CE) in 3 proteins; Carbohydrate-Binding Modules (CBM) in 7 proteins

GH3
  RK21_03281 [AJG14789.1]
  RK21_03282 [AJG14790.1]
  RK21_00280 [AJG11788.1]
GH5
  RK21_03721 [AJG15229.1]
GH13
  RK21_01141 [AJG12649.1]
  RK21_01661 [AJG13169.1]
  RK21_01140 [AJG12648.1]
  RK21_01147 [AJG12655.1]
GH15
  RK21_01154 [AJG12662.1]
  RK21_02041 (fragment) [AJG13549.1]
GH17
  RK21_03662 [AJG15170.1]
GH17+GT2
  RK21_03825 [AJG15333.1]
GH23
  RK21_03139 [AJG14647.1]
  RK21_03297 [AJG14805.1]
  RK21_03928 [AJG15436.1]
  RK21_01766 [AJG13274.1]
GH23+CBM50+CBM50
  RK21_00957 [AJG12465.1]
GH50
  RK21_00391 [AJG11899.1]
GH73
  RK21_00716 [AJG12224.1]
GH77
  RK21_01148 [AJG12656.1]
GH102
  RK21_05553 [AJG17061.1]
GH103
  RK21_05732 [AJG17240.1]
  RK21_05739 [AJG17247.1]
GH104
  RK21_01396 [AJG12904.1]
GH148
  RK21_01876 [AJG13384.1]
GH186
  RK21_05493 [AJG17001.1]
GHnc
  RK21_01063 [AJG12571.1]
  RK21_03475 [AJG14983.1]
  RK21_05733 [AJG17241.1]
GT2
  RK21_01960 [AJG13468.1]
  RK21_05494 [AJG17002.1]
  RK21_01884 [AJG13392.1]
  RK21_03597 [AJG15105.1]
  RK21_03612 [AJG15120.1]
  RK21_01882 [AJG13390.1]
  RK21_05124 [AJG16632.1]
  RK21_03617 [AJG15125.1]
  RK21_01887 [AJG13395.1]
  RK21_03598 (fragment) [AJG15106.1]
  RK21_03605 [AJG15113.1]
  RK21_00118 [AJG11626.1]
GT2+GT4
  RK21_03600 [AJG15108.1]
GT4
  RK21_03606 (fragment) [AJG15114.1]
  RK21_04171 [AJG15679.1]
  RK21_01886 [AJG13394.1]
  RK21_00239 [AJG11747.1]
  RK21_05590 [AJG17098.1]
  RK21_03304 [AJG14812.1]
  RK21_04676 [AJG16184.1]
  RK21_05585 [AJG17093.1]
GT5
  RK21_01150 [AJG12658.1]
GT9
  RK21_04678 [AJG16186.1]
  RK21_04677 [AJG16185.1]
GT19
  RK21_03799 [AJG15307.1]
GT26
  RK21_01888 [AJG13396.1]
GT28
  RK21_00167 [AJG11675.1]
GT30
  RK21_05600 [AJG17108.1]
GT35
  RK21_05475 [AJG16983.1]
GT51
  RK21_05410 [AJG16918.1]
  RK21_04431 [AJG15939.1]
  RK21_05899 [AJG17407.1]
  RK21_05433 [AJG16941.1]
GT83
  RK21_05123 [AJG16631.1]
GT104
  RK21_03536 [AJG15044.1]
GT119
  RK21_00166 [AJG11674.1]
  RK21_05731 [AJG17239.1]
GT121
  RK21_05592 [AJG17100.1]
PL5
  RK21_00112 [AJG11620.1]
PL7
  RK21_01392 [AJG12900.1]
CE4
  RK21_03252 (fragment) [AJG14760.1]
  RK21_00819 [AJG12327.1]
CE11
  RK21_00173 [AJG11681.1]
CBM48+GH13
  RK21_01142 [AJG12650.1]
  RK21_01149 [AJG12657.1]
  RK21_01145 [AJG12653.1]
CBM50
  RK21_04768 [AJG16276.1]
  RK21_03781 [AJG15289.1]
  RK21_05634 [AJG17142.1]